Histidine metabolism in [Leptolyngbya] sp. PCC 7376
Subsystem of KBase model GCF_000316605.1, a genome-scale metabolic model of [Leptolyngbya] sp. PCC 7376. It holds 10 reactions and 10 genes.
The model file names no subsystems; reactions are grouped by the subsystem or pathway that their identifiers have in BiGG, VMH, KEGG or MetaCyc, so a group may be only a fragment of its pathway.

reaction | equation | compartment | EC | gene rule | PMID
rxn02320_c0: 5-Amino-2-oxopentanoate:2-oxoglutarate aminotransferase | 2-Oxoglutarate + L-histidinol-phosphate <=> L-Glutamate + imidazole acetol-phosphate | cytosol | 2.6.1.9 | LEPTO7376_RS21485 | -
rxn00789_c0: 1-(5-phospho-D-ribosyl)-ATP:diphosphate phospho-alpha-D-ribosyl-transferase | ATP + PRPP => PPi + H+ + Phosphoribosyl-ATP | cytosol | 2.4.2.17 | LEPTO7376_RS16810 or LEPTO7376_RS16805 | -
rxn02834_c0: Phosphoribosyl-ATP pyrophosphohydrolase | H2O + Phosphoribosyl-ATP => PPi + 2 H+ + Phosphoribosyl-AMP | cytosol | 3.6.1.31 | LEPTO7376_RS13435 | -
rxn02835_c0: 1-(5-phospho-D-ribosyl)-AMP 1,6-hydrolase | H2O + Phosphoribosyl-AMP <=> phosphoribosylformiminoaicar-phosphate | cytosol | 3.5.4.19 | LEPTO7376_RS13435 | -
rxn03175_c0: N-(5'-Phospho-D-ribosylformimino)-5-amino-1- (5''-phospho-D-ribosyl)-4-imidazolecarboxamide ketol-isomerase | H+ + phosphoribosylformiminoaicar-phosphate <=> phosphoribulosylformimino-AICAR-phosphate | cytosol | 5.3.1.16 | LEPTO7376_RS02725 | -
rxn03135_c0: Imidazole-glycerol-3-phosphate synthase | L-Glutamine + phosphoribulosylformimino-AICAR-phosphate => L-Glutamate + 2 H+ + D-erythro-imidazol-glycerol-phosphate + AICAR | cytosol | 2.4.2.-, 4.1.3.-, 4.3.2.10 | LEPTO7376_RS13335 and LEPTO7376_RS13380 | -
rxn02473_c0: D-erythro-1-(Imidazol-4-yl)glycerol 3-phosphate hydro-lyase | D-erythro-imidazol-glycerol-phosphate => H2O + imidazole acetol-phosphate | cytosol | 4.2.1.19 | LEPTO7376_RS14495 | -
rxn02160_c0: L-Histidinol-phosphate phosphohydrolase | H2O + L-histidinol-phosphate => Phosphate + L-Histidinol | cytosol | 3.1.3.15 | LEPTO7376_RS19140 | -
rxn02159_c0: L-Histidinol:NAD+ oxidoreductase | NAD + L-Histidinol <=> NADH + H+ + L-Histidinal | cytosol | 1.1.1.23 | LEPTO7376_RS12220 | -
rxn00863_c0: L-Histidinal:NAD+ oxidoreductase | H2O + NAD + L-Histidinal => NADH + 2 H+ + L-Histidine | cytosol | 1.1.1.23 | LEPTO7376_RS12220 | -